# Quorum sensing - Halalkalibacterium halodurans
KEGG pathway bha02024
Organism: Halalkalibacterium halodurans (Prokaryotes > Bacteria > Bacilli > Halalkalibacterium)
Genes are placed on KEGG's reference pathway by orthology. The organism may not use every step.
Class: Cellular Processes > Cellular community - prokaryotes

Quorum sensing (QS) is a regulatory system that allows bacteria to share information about cell density and adjust gene expression accordingly. All QS bacteria produce and release chemical signal molecules called autoinducers (AIs) that increase in concentration as a function of cell density. The most commonly studied AIs belong to one of the following three categories: acylated homoserine lactones, also referred to as AI-1, used by Gram-negative bacteria; peptide signals, used by Gram-positive bacteria; and AI-2, used by both Gram-negative and Gram-positive bacteria. QS can be divided into at least 4 steps: production of AIs by the bacterial cell; release of AIs, either actively or passively, into the surrounding environment; recognition of AIs by specific receptors; and leading to changes in gene regulation once they exceed a threshold concentration. The processes controlled by QS include virulence, competence, conjugation, antibiotic production, motility, sporulation, and biofilm formation.

## Interactions and regulation (reference wiring, genes placed by orthology)
* BH3353 [luxS] is linked to R-THMF (relation type not given).
* spo0F activates spo0A by phosphorylation.
* spo0B activates spo0A by phosphorylation.

## Genes
* BH0027: oligopeptide ABC transporter (ATP-binding protein) [K02032]
* BH0028: oligopeptide ABC transporter (ATP-binding protein) [K02031]
* BH0029: oligopeptide ABC transporter (permease) [K02033]
* BH0030: oligopeptide ABC transporter (permease) [K02034]
* BH0031: oligopeptide ABC transporter (oligopeptide-binding protein) [K02035]
* secE (BH0117): preprotein translocase subunit [K03073]
* secY (BH0154): preprotein translocase subunit [K03076]
* appA (BH0347): oligopeptide ABC transporter (oligopeptide-binding protein) [K02035]
* appB (BH0348): oligopeptide ABC transporter (permease) [K02033]
* appC (BH0349): oligopeptide ABC transporter (permease) [K02034]
* appD (BH0350): oligopeptide ABC transporter (ATP-binding protein) [K02031]
* appF (BH0351): oligopeptide ABC transporter (ATP-binding protein) [K02032]
* BH0698: pectate lyase [K01728; EC 4.2.2.2]
* BH1016: oligopeptide ABC transporter (oligopeptide-binding protein) [K02035]
* BH1169: stage III sporulation protein J [K03217]
* spo0B (BH1212): sporulation initiation phosphoprotein [K06375; EC 2.7.-.-]
* BH1229: unknown conserved protein [K03210]
* ribG (BH1554): riboflavin specific deaminase(diaminohydroxyphosphoribosylaminopyrimidine deaminase/5-amino-6-(5-phosphoribosylamino)uracil reductase) [K11752; EC 3.5.4.26, 1.1.1.193]
* trpE (BH1659): anthranilate synthase [K01657; EC 4.1.3.27]
* BH1796: nickel ABC transporter (nickel-binding protein) [K02035]
* BH1797: nickel ABC transporter (permease) [K02033]
* BH1798: nickel ABC transporter (permease) [K02034]
* BH1799: oligopeptide ABC transporter (ATP-binding protein) [K02031]
* BH1800: oligopeptide ABC transporter (ATP-binding protein) [K02032]
* BH1964: unknown conserved protein [K06998; EC 5.3.3.17]
* BH2006: long-chain acyl-CoA synthetase (ligase) [K01897; EC 6.2.1.3]
* BH2365: host factor-1 protein [K03666]
* ffh (BH2484): signal recognition particle [K03106; EC 3.6.5.4]
* ftsY (BH2486): signal recognition particle (docking protein) [K03110]
* BH2754: oligopeptide ABC transporter (oligopeptide-binding protein) [K02035]
* spo0A (BH2773): two-component response regulator central for the initiation of sporulation [K07699]
* BH3026: oligopeptide ABC transporter (oligopeptide-binding protein) [K02035]
* BH3103: long-chain fatty-acid-CoA ligase [K01897; EC 6.2.1.3]
* BH3104: long-chain fatty-acid-CoA ligase [K01897; EC 6.2.1.3]
* BH3353: unknown conserved protein [K07173; EC 4.4.1.21]
* BH3475: unknown [K07813]
* BH3555: protein translocation protein [K03075]
* secA (BH3606): preprotein translocase subunit [K03070; EC 7.4.2.8]
* degU (BH3628): two-component response regulator involved in degradative enzyme [K07692]
* BH3636: oligopeptide ABC transporter (oligopeptide-binding protein) [K02035]
* BH3637: oligopeptide ABC transporter (permease) [K02034]
* BH3638: oligopeptide ABC transporter (permease) [K02033]
* BH3639: oligopeptide ABC transporter (ATP-binding protein) [K02032]
* BH3640: oligopeptide ABC transporter (ATP-binding protein) [K02031]
* BH3642: dipeptide ABC transporter (permease) [K02034]
* BH3643: dipeptide ABC transporter (permease) [K02033]
* BH3644: dipeptide ABC transporter (dipeptide-binding protein) [K02035]
* BH3645: oligopeptide ABC transporter (ATP-binding protein) [K02032]
* BH3646: oligopeptide ABC transporter (ATP-binding protein) [K02031]
* spo0F (BH3787): two-component response regulator [K02490]
* BH3819: high-alkaline pectate lyase [K01728; EC 4.2.2.2]
* spoIIIJ (BH4064): stage III sporulation protein J [K03217]

## Compounds on the reference map, across all species
Oxygen; Orthophosphate; Sulfate; Succinate semialdehyde; 4-Aminobutanoate; L-Noradrenaline; L-Adrenaline; L-Fucose; N-Butyryl-L-homoserine lactone; N-(3-Oxooctanoyl)homoserine lactone; N-Heptanoylhomoserine lactone; N-(3-Hydroxy-7-cis-tetradecenoyl)homoserine lactone; 2-Heptyl-3-hydroxy-quinolone; AI-2; 3',5'-Cyclic diGMP; CAI-1; N-Acyl-L-homoserine lactone; cis-11-Methyl-2-dodecenoic acid; 2-Heptyl-4(1H)-quinolone; N-(4-Coumaroyl)-L-homoserine lactone; (4S)-4-Hydroxy-5-phosphooxypentane-2,3-dione; N-(3-Hydroxybutanoyl)-L-homoserine lactone; N-Hexanoyl-L-homoserine lactone; N-(3-Oxohexanoyl)-L-homoserine lactone; N-Octanoyl-L-homoserine lactone; N-3-Hydroxyoctanoyl-L-homoserine lactone; N-3-Oxo-dodecanoyl-L-homoserine lactone; cis-2-Dodecenoic acid; AIP-1; CSP; CSP; Blp; SHP2; SHP3; cCF10; iCF10; cAD1; iAD1; ComX pheromone; PhrA pentapeptide; PhrC pentapeptide; PhrE pentapeptide; PhrF pentapeptide; PhrG pentapeptide; PhrH pentapeptide; PhrK pentapeptide; NprX peptide; PapR peptide; AIP-2; AIP-3; AIP-4; AgrD peptide; AgrD1 peptide; GBAP; R-THMF

## Related pathways
* Phenazine biosynthesis; Flagellar assembly
